A KEGG organism pathway
Organism: Paracidovorax citrulli (Prokaryotes > Bacteria > Betaproteobacteria > Paracidovorax)
Genes are placed on KEGG's reference pathway by orthology. The organism may not use every step.

Reactions
(R)-3-Hydroxybutanoate <=> Acetoacetate. (R)-3-Hydroxybutanoate + NAD+ <=> Acetoacetate + NADH + H+ (R01361, EC 1.1.1.30). Catalysed by 3-hydroxybutyrate dehydrogenase: Aave_1586.
Acetoacetate <=> Acetoacetyl-CoA. Succinyl-CoA + Acetoacetate <=> Succinate + Acetoacetyl-CoA (R00410, EC 2.8.3.5). Catalysed by 3-oxoacid CoA-transferase subunit A: Aave_3127; 3-oxoacid CoA-transferase subunit B: Aave_3126.
(S)-3-Hydroxy-3-methylglutaryl-CoA => Acetoacetate + Acetyl-CoA. (S)-3-Hydroxy-3-methylglutaryl-CoA <=> Acetyl-CoA + Acetoacetate (R01360, EC 4.1.3.4). Catalysed by hydroxymethylglutaryl-CoA lyase: Aave_1652, Aave_4349.
Acetyl-CoA <=> Acetoacetyl-CoA. 2 Acetyl-CoA <=> CoA + Acetoacetyl-CoA (R00238, EC 2.3.1.16, 2.3.1.9). Catalysed by acetyl-CoA C-acetyltransferase: Aave_0031, Aave_2478, Aave_3944, Aave_4368, Aave_2879.

Compounds on the reference map, across all species
Acetyl-CoA; Acetoacetate; Acetone; Acetoacetyl-CoA; (S)-3-Hydroxy-3-methylglutaryl-CoA; (R)-3-Hydroxybutanoate

This pathway is Synthesis and degradation of ketone bodies - Paracidovorax citrulli.
KEGG pathway aav00072
Class: Metabolism > Lipid metabolism

Related pathways
Glycolysis / Gluconeogenesis; Fatty acid degradation; Pyruvate metabolism; Butanoate metabolism
